# Protein biosynthesis > ribosome biogenesis > large ribosomal subunit (LSU) > LSU proteome > component RPL23

Organism: Oryza sativa Kitaake
Source: MapMan bin assignment (PLAZA 5.0)

Genes assigned to this bin (3):
- OsKitaake10g126400
- OsKitaake03g032200
- OsKitaake02g381200

Identifier: 17.1.2.1.23
Parent bin: Protein biosynthesis > ribosome biogenesis > large ribosomal subunit (LSU) > LSU proteome
